Pathway: Quorum sensing - Trabulsiella odontotermitis
KEGG pathway toe02024
Organism: Trabulsiella odontotermitis (Prokaryotes > Bacteria > Enterobacteria > Trabulsiella)
Genes are placed on KEGG's reference pathway by orthology. The organism may not use every step.
Class: Cellular Processes > Cellular community - prokaryotes

Quorum sensing (QS) is a regulatory system that allows bacteria to share information about cell density and adjust gene expression accordingly. All QS bacteria produce and release chemical signal molecules called autoinducers (AIs) that increase in concentration as a function of cell density. The most commonly studied AIs belong to one of the following three categories: acylated homoserine lactones, also referred to as AI-1, used by Gram-negative bacteria; peptide signals, used by Gram-positive bacteria; and AI-2, used by both Gram-negative and Gram-positive bacteria. QS can be divided into at least 4 steps: production of AIs by the bacterial cell; release of AIs, either actively or passively, into the surrounding environment; recognition of AIs by specific receptors; and leading to changes in gene regulation once they exceed a threshold concentration. The processes controlled by QS include virulence, competence, conjugation, antibiotic production, motility, sporulation, and biofilm formation.

Interactions and regulation (reference wiring, genes placed by orthology):
- Key: -> activation, -| inhibition, => induced expression, =| repressed expression, --- binding, -+- dissociation, ..> indirect effect, -/- lost interaction, ... state change.
- qseC -> qseB; kdpE; glrR (phosphorylation)
- qseB => flhD; flhC
- qseE -> glrR (phosphorylation)
- luxS is linked to R-THMF (relation type not given)
- R-THMF is linked to lsrR (relation type not given)
- lsrR =| lsrA; lsrB; lsrC; lsrD; lsrF; lsrG; lsrK; lsrR
- QMG90_15690 [expI] is linked to QMG90_15685 [expR] via N-(3-Oxohexanoyl)-L-homoserine lactone/N-(3-Oxooctanoyl)homoserine lactone
- QMG90_15685 [expR] => QMG90_15690 [expI]; QMG90_15685 [expR]
- QMG90_15685 [expR] =| QMG90_15685 [expR]; rcsA
- QMG90_10505 [rpfF] is linked to pdeR via cis-2-Dodecenoic acid
- pdeR ..> QMG90_06145 [bapA]/QMG90_15575 [bapA]
- crp => zur

Genes:
- luxS (QMG90_05855): S-ribosylhomocysteine lyase [K07173; EC 4.4.1.21]
- hfq (QMG90_19595): RNA chaperone Hfq [K03666]
- QMG90_10365: anthranilate synthase component 1 [K01657; EC 4.1.3.27]
- aroF (QMG90_06235): 3-deoxy-7-phosphoheptulonate synthase AroF [K01626; EC 2.5.1.54]
- aroH (QMG90_12075): 3-deoxy-7-phosphoheptulonate synthase AroH [K01626; EC 2.5.1.54]
- aroG (QMG90_14665): 3-deoxy-7-phosphoheptulonate synthase AroG [K01626; EC 2.5.1.54]
- qseC (QMG90_03250): quorum sensing histidine kinase QseC [K07645; EC 2.7.13.3]
- qseB (QMG90_03255): quorum sensing response regulator transcription factor QseB [K07666]
- qseE (QMG90_06450): two component system sensor histidine kinase QseE/GlrK [K07711; EC 2.7.13.3]
- glrR (QMG90_06460): two-component system response regulator GlrR [K07715]
- flhD (QMG90_13105): flagellar transcriptional regulator FlhD [K02403]
- flhC (QMG90_13100): flagellar transcriptional regulator FlhC [K02402]
- kdpE (QMG90_14880): two-component system response regulator KdpE [K07667]
- sdiA (QMG90_13230): transcriptional regulator SdiA [K07782]
- QMG90_15900: LuxR C-terminal-related transcriptional regulator [K07782]
- lsrB (QMG90_18660): autoinducer 2 ABC transporter substrate-binding protein LsrB [K10555]
- lsrC (QMG90_18670): autoinducer 2 ABC transporter permease LsrC [K10556]
- lsrD (QMG90_18665): autoinducer 2 ABC transporter permease LsrD [K10557]
- lsrA (QMG90_18675): autoinducer 2 ABC transporter ATP-binding protein LsrA [K10558]
- lsrK (QMG90_18685): autoinducer-2 kinase [K11216; EC 2.7.1.189]
- lsrR (QMG90_18680): transcriptional regulator LsrR [K11531]
- lsrF (QMG90_18655): 3-hydroxy-5-phosphonooxypentane-2,4-dione thiolase [K08321; EC 2.3.1.245]
- lsrG (QMG90_18650): (4S)-4-hydroxy-5-phosphonooxypentane-2,3-dione isomerase [K11530; EC 5.3.1.32]
- QMG90_10960: ABC transporter substrate-binding protein [K02055]
- QMG90_15880: ABC transporter substrate-binding protein [K02055]
- QMG90_10975: ABC transporter permease [K02053]
- QMG90_15890: ABC transporter permease [K02053]
- QMG90_10970: ABC transporter permease [K02054]
- QMG90_15885: ABC transporter permease [K02054]
- QMG90_10965: ABC transporter ATP-binding protein [K02052]
- QMG90_15850: ABC transporter ATP-binding protein [K02052]
- QMG90_09035: transporter substrate-binding domain-containing protein [K01999]
- livJ (QMG90_01075): branched chain amino acid ABC transporter substrate-binding protein LivJ [K01999]
- livK (QMG90_01085): high-affinity branched-chain amino acid ABC transporter substrate-binding protein LivK [K01999]
- livH (QMG90_01090): high-affinity branched-chain amino acid ABC transporter permease LivH [K01997]
- QMG90_01095: high-affinity branched-chain amino acid ABC transporter permease LivM [K01998]
- livG (QMG90_01100): high-affinity branched-chain amino acid ABC transporter ATP-binding protein LivG [K01995]
- livF (QMG90_01105): high-affinity branched-chain amino acid ABC transporter ATP-binding protein LivF [K01996]
- QMG90_15690: acyl-homoserine-lactone synthase [K22956; EC 2.3.1.184]
- QMG90_15685: LuxR family transcriptional regulator [K19734]
- rcsA (QMG90_13380): transcriptional regulator RcsA [K07781]
- QMG90_10505: crotonase/enoyl-CoA hydratase family protein [K13816]
- pdeR (QMG90_10510): cyclic di-GMP phosphodiesterase [K14051; EC 3.1.4.52]
- QMG90_06145: Ig-like domain-containing protein [K20276]
- QMG90_15575: Ig-like domain-containing protein [K20276]
- fadD (QMG90_12620): long-chain-fatty-acid--CoA ligase FadD [K01897; EC 6.2.1.3]
- crp (QMG90_01505): cAMP-activated global transcriptional regulator CRP [K10914]
- zur (QMG90_20470): zinc uptake transcriptional repressor Zur [K09823]
- ribA (QMG90_10460): GTP cyclohydrolase II [K01497; EC 3.5.4.25]
- ribD (QMG90_16535): bifunctional diaminohydroxyphosphoribosylaminopyrimidine deaminase/5-amino-6-(5-phosphoribosylamino)uracil reductase RibD [K11752; EC 3.5.4.26, 1.1.1.193]
- QMG90_11015: DMT family transporter [K09936]
- QMG90_04795: TolC family protein [K18139]
- QMG90_09015: ABC transporter substrate-binding protein [K15580]
- QMG90_10610: peptide ABC transporter substrate-binding protein [K15580]
- oppA (QMG90_12225): oligopeptide ABC transporter substrate-binding protein OppA [K15580]
- oppB (QMG90_12220): oligopeptide ABC transporter permease OppB [K15581]
- oppC (QMG90_12215): oligopeptide ABC transporter permease OppC [K15582]
- QMG90_12210: ABC transporter ATP-binding protein [K15583]
- oppF (QMG90_12205): murein tripeptide/oligopeptide ABC transporter ATP-binding protein OppF [K10823]
- QMG90_15410: ABC transporter substrate-binding protein [K02035]
- QMG90_15415: ABC transporter permease [K02033]
- QMG90_15420: ABC transporter permease [K02034]
- QMG90_15425: ABC transporter ATP-binding protein [K02031]
- QMG90_15430: ABC transporter ATP-binding protein [K02032]
- yidC (QMG90_22055): membrane protein insertase YidC [K03217]
- secE (QMG90_20800): preprotein translocase subunit SecE [K03073]
- secG (QMG90_02425): preprotein translocase subunit SecG [K03075]
- secY (QMG90_01730): preprotein translocase subunit SecY [K03076]
- yajC (QMG90_16575): preprotein translocase subunit YajC [K03210]
- secA (QMG90_17715): preprotein translocase subunit SecA [K03070; EC 7.4.2.8]
- ftsY (QMG90_01030): signal recognition particle-docking protein FtsY [K03110]
- secB (QMG90_00480): protein-export chaperone SecB [K03071]
- ffh (QMG90_06195): signal recognition particle protein [K03106; EC 3.6.5.4]

Compounds on the reference map, across all species:
Oxygen; Orthophosphate; Sulfate; Succinate semialdehyde; 4-Aminobutanoate; L-Noradrenaline; L-Adrenaline; L-Fucose; N-Butyryl-L-homoserine lactone; N-(3-Oxooctanoyl)homoserine lactone; N-Heptanoylhomoserine lactone; N-(3-Hydroxy-7-cis-tetradecenoyl)homoserine lactone; 2-Heptyl-3-hydroxy-quinolone; AI-2; 3',5'-Cyclic diGMP; CAI-1; N-Acyl-L-homoserine lactone; cis-11-Methyl-2-dodecenoic acid; 2-Heptyl-4(1H)-quinolone; N-(4-Coumaroyl)-L-homoserine lactone; (4S)-4-Hydroxy-5-phosphooxypentane-2,3-dione; N-(3-Hydroxybutanoyl)-L-homoserine lactone; N-Hexanoyl-L-homoserine lactone; N-(3-Oxohexanoyl)-L-homoserine lactone; N-Octanoyl-L-homoserine lactone; N-3-Hydroxyoctanoyl-L-homoserine lactone; N-3-Oxo-dodecanoyl-L-homoserine lactone; cis-2-Dodecenoic acid; AIP-1; CSP; CSP; Blp; SHP2; SHP3; cCF10; iCF10; cAD1; iAD1; ComX pheromone; PhrA pentapeptide; PhrC pentapeptide; PhrE pentapeptide; PhrF pentapeptide; PhrG pentapeptide; PhrH pentapeptide; PhrK pentapeptide; NprX peptide; PapR peptide; AIP-2; AIP-3; AIP-4; AgrD peptide; AgrD1 peptide; GBAP; R-THMF

Related pathways:
- Flagellar assembly
